# Plaat5
Organism: Mus musculus (translated from human by orthology)
Identifier: Q9CPX5
Protein name: Phospholipase A and acyltransferase 5

Regulation collected from pathway and interaction resources:
1. Ar (Androgen receptor) regulates transcription of Plaat5 [HTRIdb; PMID 20610535]
2. Binding partners, no direction known: Ggact [HuRI, IntAct; PMID 25416956, 32296183]